Proteasomal Pup-dependent pathway in Pilimelia anulata

Class: Protein degradation. Proteins placed by automatic annotation (unreviewed entries).

Other members. Genes: psmB (GCM10010123_34880, A0A8J3B7U6), pup (GCM10010123_34890, A0A8J3BB19), psmA (GCM10010123_34870, A0A8J3BBL3), pafA (GCM10010123_34850, A0A8J3FAR5)
